Organism: Cryobacterium lyxosi. Proteins placed by automatic annotation (unreviewed entries).

Member: pyrroloquinoline-quinone synthase (EC 1.3.3.11). Genes: pqqC (E3T27_04275, A0A4V3IPD3)
  6-(2-amino-2-carboxyethyl)-7,8-dioxo-1,2,3,4,7,8-hexahydroquinoline-2,4-dicarboxylate + 3 O2 = pyrroloquinoline quinone + 2 H2O2 + 2 H2O + H(+) [RHEA:10692]
Member: PqqA peptide cyclase (EC 1.21.98.4). Genes: pqqE (E3T27_04285, A0A4R8ZJI8)
  [PQQ precursor protein] + S-adenosyl-L-methionine = E-Y cross-linked-[PQQ precursor protein] + 5'-deoxyadenosine + L-methionine + H(+) [RHEA:56836]
Other members. Genes: pqqA (E3T27_04265, A0A4R8ZHW2), pqqD (E3T27_04280, A0A4R8ZIZ1), pqqB (E3T27_04270, A0A4R8ZJY4)

Pathway: pyrroloquinoline quinone biosynthesis (cofactor biosynthesis) in Cryobacterium lyxosi.
